A KEGG organism pathway
Organism: Bacillus haimaensis (Prokaryotes > Bacteria > Bacilli > Bacillus)
The steps and any description are KEGG's general ones. This genome's genes are matched to them by orthology.
Only part of this genome's gene assignments is listed here.

[Reaction sequence 1 (genes listed for only part of it)]
Step 1: Ammonia => L-Glutamine. ATP + L-Glutamate + Ammonia <=> ADP + Orthophosphate + L-Glutamine (R00253, EC 6.3.1.2). Catalysed by glutamine synthetase: glnA (ABN702_09700).
Step 2: L-Glutamine => Carbamoyl phosphate. 2 ATP + L-Glutamine + HCO3- + H2O <=> 2 ADP + Orthophosphate + L-Glutamate + Carbamoyl phosphate (R00575, EC 6.3.5.5). Catalysed by carbamoyl-phosphate synthase large subunit: carB (ABN702_08530); carbamoyl-phosphate synthase small subunit: ABN702_10500.
Step 3: Carbamoyl phosphate => L-Citrulline. Carbamoyl phosphate + L-Ornithine <=> Orthophosphate + L-Citrulline (R01398, EC 2.1.3.3). Catalysed by ornithine carbamoyltransferase: argF (ABN702_08535).
Step 4: L-Citrulline => N-(L-Arginino)succinate. Reaction R01954.
Step 5: N-(L-Arginino)succinate => L-Arginine. N-(L-Arginino)succinate <=> Fumarate + L-Arginine (R01086, EC 4.3.2.1). Catalysed by argininosuccinate lyase: argH (ABN702_08545).
Step 6: L-Arginine => CO2 + Ammonia. Reaction R13308.

[Further reactions]
  N-Acetyl-L-glutamate => N-Acetyl-L-glutamate 5-phosphate. ATP + N-Acetyl-L-glutamate <=> ADP + N-Acetyl-L-glutamate 5-phosphate (R02649, EC 2.7.2.8). Catalysed by acetylglutamate kinase: argB (ABN702_08515).
  N-Acetyl-L-glutamate 5-phosphate => N-Acetyl-L-glutamate 5-semialdehyde. N-Acetyl-L-glutamate 5-semialdehyde + Orthophosphate + NADP+ <=> N-Acetyl-L-glutamate 5-phosphate + NADPH + H+ (R03443, EC 1.2.1.38). Catalysed by N-acetyl-gamma-glutamyl-phosphate reductase: argC (ABN702_08505).
  L-Arginine => L-Ornithine + Urea. L-Arginine + H2O <=> L-Ornithine + Urea (R00551, EC 3.5.3.1). Catalysed by arginase: rocF (ABN702_19295).
  L-Glutamate <=> Ammonia. L-Glutamate + NAD+ + H2O <=> 2-Oxoglutarate + Ammonia + NADH + H+ (R00243, EC 1.4.1.2, 1.4.1.3). Catalysed by glutamate dehydrogenase: ABN702_06855; glutamate dehydrogenase (NAD(P)+): ABN702_22535.
  L-Glutamate <=> Ammonia. L-Glutamate + NADP+ + H2O <=> 2-Oxoglutarate + Ammonia + NADPH + H+ (R00248, EC 1.4.1.3). Catalysed by glutamate dehydrogenase (NAD(P)+): ABN702_22535.
  L-Glutamine => Ammonia. L-Glutamine + H2O <=> L-Glutamate + Ammonia (R00256, EC 3.5.1.2, 6.3.5.5). Catalysed by carbamoyl-phosphate synthase large subunit: carB; carbamoyl-phosphate synthase small subunit: ABN702_10500; phosphoribosylformylglycinamidine synthase subunit PurQ / glutaminase: purQ (ABN702_18410).

The pathway described above: Arginine biosynthesis - Bacillus haimaensis
KEGG pathway bham00220
Class: Metabolism > Amino acid metabolism

[Modules complete in this genome]
  Ornithine biosynthesis, glutamate => ornithine (M00028)
